Chlorella Ohadii GEM (fayazsoleymani/c_ohadii_GEM): TCA cycle V (2-oxoglutarate:ferredoxin oxidoreductase)
Organism: Chlorella ohadii
9 reactions and 22 genes.
The model file names no subsystems; reactions are grouped by the subsystem or pathway that their identifiers have in BiGG, VMH, KEGG or MetaCyc, so a group may be only a fragment of its pathway.

reaction | equation | compartment | EC | gene rule | PMID
malate synthase A;Malate synthase G GlcB;malate synthase G | acetyl-CoA [cytoplasm] + glyoxylate [cytoplasm] + H2O [cytoplasm] => pmet_MALSYN-RXN [0] | several | 2.3.3.9 | KAI7842680.1 or KAI7842679.1 or KAI7843294.1 or KAI7843295.1 or KAI7843968.1 | -
malate dehydrogenase;malate dehydrogenase (NAD-linked);malate dehydrogenase (NAD)_cytoplasm | (S)-malate [cytoplasm] + NAD+ [cytoplasm] => pmet_MALATE-DEH-RXN [0] | several | 1.1.1.37 | KAI7836927.1 or (KAI7836254.1 and KAI7845353.1) or KAI7845195.1 | -
D-threo-isocitrate hydro-lyase (cis-aconitate-forming);aconitate hydratase;aconitase | D-threo-isocitrate => cis-aconitate + H2O | mitochondrion | - | KAI7840319.1 | -
citrate dehydratase;aconitase;aconitate hydratase;citrate hydro-lyase;citrate hydro-lyase (cis-aconitate-forming);Cytoplasmic aconitate hydratase | cis-aconitate + H2O => citrate | mitochondrion | - | KAI7840319.1 | -
succinyl-CoA synthetase;succinyl-CoA ligase;succinate-CoA ligase;succinyl-CoA synthetase (ADP-forming);Succinyl-CoA ligase | ADP + phosphate + succinyl-CoA => ATP + CoA + succinate | mitochondrion | 6.2.1.5 | KAI7836378.1 and KAI7836379.1 and KAI7839672.1 | -
succinate dehydrogenase (quinone) | succinate + ETR-Quinones => fumarate + ETR-Quinols | mitochondrion | 1.3.5.1 | KAI7835908.1 | -
fumarase;fumarase B;fumarate hydratase;fumarase C;fumarase A | H2O + fumarate => (S)-malate | mitochondrion | 4.2.1.2 | KAI7836418.1 | -
NADP+-dependent isocitrate dehydrogenase;NADP-dependent isocitrate dehydrogenase | 2-oxoglutarate + CO2 + NADPH => NADP+ + D-threo-isocitrate | cytoplasm | 1.1.1.42 | KAI7835418.1 | -
citrate synthase | oxaloacetate [mitochondrion] + H2O [mitochondrion] + acetyl-CoA [mitochondrion] => pmet_CITSYN-RXN [0] | several | 2.3.3.3, 2.3.3.16, 2.3.3.1 | KAI7838692.1 or KAI7839387.1 or KAI7838041.1 or KAI7838691.1 or KAI7837259.1 or KAI7838690.1 | - Closed in the default model.